Organism: Rahnella aceris Y9602, genome GCF_000187705.1 (Gammaproteobacteria); 3 of 3 orthologous groups of one pathway present.

- ThrB, Homoserine kinase (COG0083; EC 2.7.1.39): RAHAQ_RS18860 (WP_013577076.1, 309 aa)
- SrkA, Homoserine kinase (COG2334; EC 2.7.1.39): RAHAQ_RS21915 (WP_013577660.1, 328 aa), RAHAQ_RS23625 (WP_013578002.1, 349 aa)
- ThrC, Threonine synthase (COG0498; EC 4.2.3.1): RAHAQ_RS18855 (WP_013577075.1, 429 aa)

Pathway or system: Threonine biosynthesis.
